# Gapdhrt2
Organism: Mus musculus (translated from human by orthology)
Evidence: text mining, prediction, high-throughput screens or automatic expansion of pathway diagrams; not curated as such by hand
Identifier: A0A1D5RLD8

Text-mined or predicted regulation:
1. Akt1 (RAC-alpha serine/threonine-protein kinase) acts on Gapdhrt2 [REACH; PMID 23332158]
2. Lck (Proto-oncogene tyrosine-protein kinase LCK) acts on Gapdhrt2 [NetworKIN; PMID 17570479]
3. Epas1 (Endothelial PAS domain-containing protein 1) induces transcription of Gapdhrt2 [ExTRI, PAZAR, DoRothEA confidence D; PMID 12697324, 20061373]
4. Ar (Androgen receptor) induces transcription of Gapdhrt2 [ExTRI; PMID 17553795]
5. Egr1 (Early growth response protein 1) induces transcription of Gapdhrt2 [ENCODE-distal, ExTRI, PAZAR, DoRothEA confidence D; PMID 1625685]
6. Esr1 (Estrogen receptor) induces transcription of Gapdhrt2 [ExTRI; PMID 17553795]
7. Pgr (Progesterone receptor) represses transcription of Gapdhrt2 [GEREDB; PMID 15225997]
8. Sp1 induces transcription of Gapdhrt2 [ExTRI; PMID 21338575]
9. Tbx2 (T-box transcription factor TBX2) represses transcription of Gapdhrt2 [ExTRI, GEREDB; PMID 9710594]
10. Transcription factors without a cited paper, each regulates transcription of Gapdhrt2: Bcl3, Jund, Sin3a, Smarca4 [ENCODE-proximal]; Ctcf [ENCODE-distal, PAZAR, DoRothEA confidence D]; E2f4, Ets1, Hnf4a, Mitf, Stat1, Tfap2c [PAZAR, DoRothEA confidence D]; E2f7, Hmgn3, Tgif2, Zfx [ReMap, DoRothEA confidence D]; Ep300, Fosl2, Gata2, Jun, Max, Smarcc1, Yy1 [ENCODE-distal]; Esr2 [JASPAR, ReMap, DoRothEA confidence C]; Tfdp1 [HOCOMOCO, ReMap, DoRothEA confidence C]